Histidine metabolism - Polynucleobacter paludilacus
KEGG pathway ppal00340
Organism: Polynucleobacter paludilacus (Prokaryotes > Bacteria > Betaproteobacteria > Polynucleobacter)
Derived from the reference map by orthology, which does not show that the pathway is active here.
Class: Metabolism > Amino acid metabolism

Histidine biosynthesis, PRPP => histidine (module M00026, complete in this genome):
Step 1: 5-Phospho-alpha-D-ribose 1-diphosphate <=> 1-(5-Phospho-D-ribosyl)-ATP. 1-(5-Phospho-D-ribosyl)-ATP + Diphosphate <=> ATP + 5-Phospho-alpha-D-ribose 1-diphosphate (R01071, EC 2.4.2.17). Catalysed by ATP phosphoribosyltransferase: AOC06_00565; ATP phosphoribosyltransferase regulatory subunit: AOC06_03610.
Step 2: 1-(5-Phospho-D-ribosyl)-ATP => Phosphoribosyl-AMP. 1-(5-Phospho-D-ribosyl)-ATP + H2O <=> Phosphoribosyl-AMP + Diphosphate (R04035, EC 3.6.1.31). Catalysed by phosphoribosyl-ATP pyrophosphohydrolase: AOC06_00605.
Step 3: Phosphoribosyl-AMP => 5-(5-Phospho-D-ribosylaminoformimino)-1-(5-phosphoribosyl)-imidazole-4-carboxamide. Phosphoribosyl-AMP + H2O <=> 5-(5-Phospho-D-ribosylaminoformimino)-1-(5-phosphoribosyl)-imidazole-4-carboxamide (R04037, EC 3.5.4.19). Catalysed by phosphoribosyl-AMP cyclohydrolase: hisI (AOC06_00600).
Step 4: 5-(5-Phospho-D-ribosylaminoformimino)-1-(5-phosphoribosyl)-imidazole-4-carboxamide <=> N-(5'-Phospho-D-1'-ribulosylformimino)-5-amino-1-(5''-phospho-D-ribosyl)-4-imidazolecarboxamide (R04640, EC 5.3.1.16). Catalysed by phosphoribosylformimino-5-aminoimidazole carboxamide ribotide isomerase: hisA (AOC06_00590).
Step 5: N-(5'-Phospho-D-1'-ribulosylformimino)-5-amino-1-(5''-phospho-D-ribosyl)-4-imidazolecarboxamide => D-erythro-1-(Imidazol-4-yl)glycerol 3-phosphate. N-(5'-Phospho-D-1'-ribulosylformimino)-5-amino-1-(5''-phospho-D-ribosyl)-4-imidazolecarboxamide + L-Glutamine <=> D-erythro-1-(Imidazol-4-yl)glycerol 3-phosphate + 1-(5'-Phosphoribosyl)-5-amino-4-imidazolecarboxamide + L-Glutamate (R04558, EC 4.3.2.10). Catalysed by imidazole glycerol-phosphate synthase subunit HisF: hisF (AOC06_00595); imidazole glycerol-phosphate synthase subunit HisH: hisH (AOC06_00585).
Step 6: D-erythro-1-(Imidazol-4-yl)glycerol 3-phosphate => 3-(Imidazol-4-yl)-2-oxopropyl phosphate. D-erythro-1-(Imidazol-4-yl)glycerol 3-phosphate <=> 3-(Imidazol-4-yl)-2-oxopropyl phosphate + H2O (R03457, EC 4.2.1.19). Catalysed by imidazoleglycerol-phosphate dehydratase: hisB (AOC06_00580).
Step 7: 3-(Imidazol-4-yl)-2-oxopropyl phosphate <=> L-Histidinol phosphate. L-Histidinol phosphate + 2-Oxoglutarate <=> 3-(Imidazol-4-yl)-2-oxopropyl phosphate + L-Glutamate (R03243, EC 2.6.1.9). Catalysed by histidinol-phosphate aminotransferase: AOC06_06580, AOC06_00575.
Step 8: L-Histidinol phosphate => L-Histidinol. Reaction R03013. No gene is listed for this step.
Step 9: L-Histidinol => L-Histidinal. L-Histidinol + NAD+ <=> L-Histidinal + NADH + H+ (R03012, EC 1.1.1.23). Catalysed by histidinol dehydrogenase: hisD (AOC06_00570).
Step 10: L-Histidinal => L-Histidine. L-Histidinal + H2O + NAD+ <=> L-Histidine + NADH + H+ (R01163, EC 1.1.1.23). Catalysed by histidinol dehydrogenase: hisD.

Modules complete in this genome:
Histidine biosynthesis, PRPP => histidine (M00026)
